Clusters of the STRING functional association network
Organism: Aeropyrum pernix K1

Six-hairpin glycosidase superfamily, and Transmembrane: APE_RS03025, APE_RS03030, APE_RS03040, APE_RS03035, APE_RS03045, APE_RS03050, APE_RS03055
Twin-arginine translocation pathway, signal sequence, and Transmembrane: APE_RS03065, APE_RS03060, APE_RS03070, APE_RS03075, APE_RS03080
Mixed, incl. Coiled coil, and Transmembrane: APE_0826a, APE_RS03000, APE_RS03005, APE_RS03010, APE_RS03015
Mixed, incl. Transmembrane: APE_RS03090, APE_RS03095, APE_RS03100, APE_RS03105, APE_RS03110
Mixed, incl. Exosome, and Preribosome: APE_RS00795, nop10, csl4, nep1, rtcA, APE_RS02715, APE_RS02725, APE_RS02730, APE_RS02840, truB, vapC3, rrp42, rrp41, rrp4, tmcA, APE_RS05410, APE_RS07955, tmcA-2, APE_RS08030
Mixed, incl. Ribbon-helix-helix protein, CopG: APE_RS03190, APE_RS03195, APE_RS03200, APE_RS03205, APE_RS03210
Exosome, and Preribosome: csl4, nep1, rtcA, APE_RS02715, APE_RS02725, APE_RS02730, vapC3, rrp42, rrp41, rrp4, tmcA, APE_RS05410, APE_RS07955
Mixed, incl. Transmembrane: APE_RS02660, APE_RS02655, APE_RS02665, APE_RS02670, APE_RS02675, APE_RS02680, APE_RS02685
Mixed, incl. Transcription regulator IclR, N-terminal, and Winged helix DNA-binding domain superfamily: APE_RS02605, APE_RS02600, APE_RS02615, APE_RS02610, APE_RS02620
Exosome, and rRNA methylation: csl4, nep1, rtcA, APE_RS02730, rrp42, rrp41, rrp4
RIO kinase, and NMD3 family: APE_RS02715, APE_RS02725, vapC3, APE_RS05410, APE_RS07955
Transcription, DNA-templated, and RNA polymerase: rpoE2, APE_RS00915, rpoE1, APE_RS01230, tfs, rpoL, APE_RS01940, rpoF, tfb, rpoK, APE_RS03645, APE_RS03790, BAA80630.2, rpoD, rpoN, rpoA2, rpoA1, rpoH, tbp, tfe, APE_RS06745, spt5, APE_RS07345, tfb-2
Transcription, DNA-templated, and DNA helicase activity: rpoE1, APE_RS01230, tfs, rpoL, rpoF, tfb, rpoK, APE_RS03645, APE_RS03790, BAA80630.2, rpoD, rpoN, rpoA2, rpoA1, rpoH, tbp, tfe, tfb-2
RNA polymerase: rpoE1, rpoL, rpoF, rpoK, APE_RS03645, BAA80630.2, rpoD, rpoN, rpoA2, rpoA1, rpoH
RNA polymerase activity: rpoE1, rpoL, rpoK, rpoA2, rpoA1, rpoH
Basal transcription factors, and RNA polymerase subunit 9: APE_RS01230, tfs, tfb, APE_RS03790, tbp, tfe, tfb-2
Aminoacyl-tRNA biosynthesis, and Pyrimidine metabolism: dut, thrS2, pyrD, pyrC, dut-2, ileS, pyrH, upp, metG, surE, thrS, alaXM, APE_RS03565, leuS, htpX, ntpA, APE_RS04000, guaB, cysS, pyrG, glyS, APE_RS05755, gatA, gatB, argS, valS, serS, APE_RS06900, thyX, tyrS, tmk, alaS, aspS, gatD, gatE, pheS, pheT, pyrF, pyrE, ndk, APE_RS08100, guaA, trpS
Aminoacyl-tRNA biosynthesis, and aminoacyl-tRNA editing activity: thrS2, ileS, metG, thrS, alaXM, APE_RS03565, leuS, htpX, APE_RS04000, cysS, glyS, APE_RS05755, gatA, gatB, argS, valS, serS, tyrS, alaS, aspS, gatD, gatE, pheS, pheT, APE_RS08100, trpS
tRNA aminoacylation: thrS2, ileS, metG, thrS, alaXM, leuS, htpX, APE_RS04000, cysS, glyS, argS, valS, serS, tyrS, alaS, pheS, pheT, APE_RS08100, trpS
Aminoacyl-tRNA synthetase: ileS, leuS, metG, cysS, glyS, argS, valS, serS, tyrS, pheS, pheT, trpS
Aminoacyl-tRNA synthetase, class Ia, anticodon-binding, and phenylalanyl-tRNA aminoacylation: ileS, leuS, metG, argS, pheS, pheT
glutaminyl-tRNA synthase (glutamine-hydrolyzing) activity, and OB-fold nucleic acid binding domain: APE_RS05755, gatA, gatB, aspS, gatD, gatE
Pyrimidine metabolism: dut, pyrD, pyrC, dut-2, pyrH, upp, surE, ntpA, guaB, pyrG, APE_RS06900, thyX, tmk, pyrF, pyrE, ndk, guaA
Purine metabolism, and UMP salvage: pyrH, upp, surE, ntpA, guaB, guaA
Pyrimidine nucleoside triphosphate metabolic process, and dUTPase: dut, dut-2, pyrG, APE_RS06900, thyX, tmk, ndk
Mixed, incl. Antigen processing-Cross presentation, and Antioxidant activity: APE_RS00035, APE_RS00300, APE_RS00950, APE_RS01175, APE_RS01215, APE_RS01245, APE_RS01515, psmB, psmB-2, APE_RS02355, APE_RS02485, sod, pdo, APE_RS02810, APE_RS02865, thsA, trxB, APE_RS04010, APE_RS04410, APE_RS04515, APE_RS04645, psmA, hsp20, pan, thsB, APE_RS07205, APE_RS07210, APE_RS07630, APE_RS07650, APE_RS07945
Mixed, incl. Antigen processing-Cross presentation, and Thermosome, archaeal: APE_RS00035, APE_RS00300, APE_RS01175, APE_RS01245, APE_RS01515, psmB, psmB-2, APE_RS02485, APE_RS02810, APE_RS02865, thsA, APE_RS04010, APE_RS04410, APE_RS04515, APE_RS04645, psmA, hsp20, pan, thsB, APE_RS07945
Mixed, incl. Proteasome, and Thermosome, archaeal: APE_RS00035, APE_RS01175, psmB, psmB-2, APE_RS02485, APE_RS02810, APE_RS02865, thsA, APE_RS04010, psmA, pan, thsB, APE_RS07945
Thermosome, archaeal, and Nucleotidyltransferase domain: APE_RS00035, APE_RS02810, APE_RS02865, thsA, thsB
Proteasome, and Glycerolipid metabolism: APE_RS01175, psmB, psmB-2, APE_RS02485, psmA, pan
Histone deacetylase family, and ATPase complex: APE_RS00300, APE_RS01245, APE_RS01515, APE_RS04410, APE_RS04515
Protease, and Response to superoxide: APE_RS00950, APE_RS01215, APE_RS02355, sod, APE_RS07205, APE_RS07210
RNA modification, and Methyltransferase complex: thiI, pus10, APE_RS02095, ksgA, APE_RS02105, APE_RS02110, APE_RS02115, trm1, APE_RS02945, taw3, taw1, truD
Ribosomal protein L11 methyltransferase (PrmA), and rRNA methylation: APE_RS02095, ksgA, APE_RS02105, APE_RS02110, APE_RS02115
Ribonuclease P complex: rnp1, APE_RS02340, rnp4, rnp2, rnp3
DNA metabolic process, and DEAD-like helicases superfamily: polA, rad50, mre11, fen, nth, orc2, pcn1, mcm, APE_RS01030, udg, APE_RS01605, priA, pcn3, orc1, rnhB, APE_RS02055, priB, top6A, top6B, APE_RS03150, APE_RS03370, lig, APE_RS04510, APE_RS04595, APE_RS04835, rfcS, rfcL, APE_RS05230, APE_RS05235, APE_RS05225, topA, APE_RS06245, dnaG, polB, APE_RS07060, APE_RS07185, pcn2, APE_RS07480, APE_RS07715
DNA replication, and DNA repair: polA, rad50, mre11, fen, nth, orc2, pcn1, mcm, APE_RS01030, udg, APE_RS01605, priA, pcn3, orc1, rnhB, priB, top6A, top6B, APE_RS03150, APE_RS03370, lig, APE_RS04510, APE_RS04595, APE_RS04835, rfcS, rfcL, topA, polB, APE_RS07060, pcn2, APE_RS07480
DNA replication, and Chromosome: polA, rad50, mre11, fen, orc2, pcn1, mcm, APE_RS01605, priA, pcn3, orc1, priB, lig, APE_RS04510, APE_RS04595, APE_RS04835, rfcS, rfcL, topA, polB, pcn2, APE_RS07480
DNA replication: polA, fen, orc2, pcn1, mcm, priA, pcn3, orc1, priB, lig, rfcS, rfcL, polB, pcn2, APE_RS07480
DNA polymerase complex, and Replisome: polA, priA, priB, polB, APE_RS07480
